A KEGG organism pathway
Organism: Canis lupus familiaris (dog) (Eukaryotes > Animals > Mammals > Carnivora)
Genes are placed on KEGG's reference pathway by orthology. The organism may not use every step.

[Reaction sequence 1]
1) C22970 => C22971. C22970 + H2O <=> C22971 + Hexadecanoic acid (R13398, EC 3.-.-.-). Catalysed by GPI inositol-deacylase: PGAP1 (612828).
2) C22971 => C22963. C22971 + H2O <=> C22963 + Ethanolamine phosphate (R13399, EC 3.1.-.-). Catalysed by ethanolamine phosphate phosphodiesterase: MPPE1 (490556).
3) C22963 => C22964. C22963 + H2O <=> C22964 + Unsaturated fatty acid (R13394, EC 3.1.1.-). Catalysed by post-GPI attachment to proteins factor 3: PGAP3 (491022).
4) C22964 => C22965. C22964 + Stearoyl-CoA <=> C22965 + CoA (R13396, EC 2.3.1.-). Catalysed by post-GPI attachment to proteins factor 2: PGAP2 (485216).

[Reaction sequence 2]
1) 1-Phosphatidyl-D-myo-inositol => (GlcNAc)1 (Ino-P)1. UDP-N-acetyl-D-glucosamine + 1-Phosphatidyl-D-myo-inositol <=> UDP + G00143 (R05916, EC 2.4.1.198). Catalysed by phosphatidylinositol N-acetylglucosaminyltransferase subunit A: PIGA (491748); phosphatidylinositol N-acetylglucosaminyltransferase subunit H: PIGH (611566); phosphatidylinositol N-acetylglucosaminyltransferase subunit C: PIGC (480073); phosphatidylinositol N-acetylglucosaminyltransferase subunit Q: PIGQ (490095); dolichol phosphate-mannose biosynthesis regulatory protein: DPM2 (100685454); phosphatidylinositol N-acetylglucosaminyltransferase subunit Y: PIGY (487853).
2) (GlcNAc)1 (Ino-P)1 => (GlcN)1 (Ino-P)1. G00143 + H2O <=> G00144 + Acetate (R05917, EC 3.5.1.89). Catalysed by N-acetylglucosaminylphosphatidylinositol deacetylase: PIGL (479514).
3) (GlcN)1 (Ino-P)1 => (GlcN)1 (Ino(acyl)-P)1. G00144 + Palmitoyl-CoA <=> G00145 + CoA (R05918, EC 2.3.-.-). Catalysed by glucosaminylphosphatidylinositol acyltransferase: PIGW (100856602).
4) (GlcN)1 (Ino(acyl)-P)1 => (GlcN)1 (Ino(acyl)-P)1 (Man)1. Dolichyl phosphate D-mannose + G00145 <=> Dolichyl phosphate + G00146 (R05919, EC 2.4.1.-). Catalysed by GPI mannosyltransferase 1 subunit M: PIGM (100855863); GPI mannosyltransferase 1 subunit X: PIGX (478602).
5) (GlcN)1 (Ino(acyl)-P)1 (Man)1 <=> (GlcN)1 (Ino(acyl)-P)1 (Man)2. G00146 + Dolichyl phosphate D-mannose <=> G13128 + Dolichyl phosphate (R12350, EC 2.4.1.-). Catalysed by GPI mannosyltransferase 2: PIGV (106557463).
6) (GlcN)1 (Ino(acyl)-P)1 (Man)2 <=> (GlcN)1 (Ino(acyl)-P)1 (Man)2 (EtN)1 (P)1. G13128 + Phosphatidylethanolamine <=> G00148 + 1,2-Diacyl-sn-glycerol (R12351, EC 2.7.-.-). Catalysed by GPI ethanolamine phosphate transferase 1: PIGN (476182).
7) (GlcN)1 (Ino(acyl)-P)1 (Man)2 (EtN)1 (P)1 => (GlcN)1 (Ino(acyl)-P)1 (Man)3 (EtN)1 (P)1. Dolichyl phosphate D-mannose + G00148 <=> Dolichyl phosphate + G00149 (R05922, EC 2.4.1.-). Catalysed by GPI mannosyltransferase 3: PIGB (609998).
8) (GlcN)1 (Ino(acyl)-P)1 (Man)3 (EtN)1 (P)1 => (GlcN)1 (Ino(acyl)-P)1 (Man)3 (EtN)2 (P)2. Phosphatidylethanolamine + G00149 <=> 1,2-Diacyl-sn-glycerol + G13044 (R08107, EC 2.7.-.-). Catalysed by GPI ethanolamine phosphate transferase 2/3 subunit F: PIGF (474580); GPI ethanolamine phosphate transferase 3 subunit O: PIGO (474754).
9) (GlcN)1 (Ino(acyl)-P)1 (Man)3 (EtN)2 (P)2 => (GlcN)1 (Ino(acyl)-P)1 (Man)3 (EtN)3 (P)3. Phosphatidylethanolamine + G13044 <=> 1,2-Diacyl-sn-glycerol + G13152 (R12702, EC 2.7.-.-). Catalysed by GPI ethanolamine phosphate transferase 2/3 subunit F: PIGF; ethanolamine phosphate transferase 2 subunit G: PIGG (479136).

[Further reactions]
  (GlcN)1 (Ino-P)1 => 6-(alpha-D-glucosaminyl)-1D-myo-inositol. G00144 + H2O <=> 6-(alpha-D-glucosaminyl)-1D-myo-inositol + Phosphatidate (R06623, EC 3.1.4.50). Catalysed by glycosylphosphatidylinositol phospholipase D: GPLD1 (478735).
  Dolichyl phosphate D-mannose + (GlcN)1 (Ino(acyl)-P)1 (Man)3 (EtN)1 (P)1 => (GlcN)1 (Ino(acyl)-P)1 (Man)4 (EtN)1 (P)1. Dolichyl phosphate D-mannose + G00149 <=> Dolichyl phosphate + G00140 (R07129, EC 2.4.1.-). Catalysed by GPI mannosyltransferase 4: PIGZ (488034).
  (GlcN)1 (Ino(acyl)-P)1 (Man)4 (EtN)1 (P)1 + Phosphatidylethanolamine => (GlcN)1 (Ino(acyl)-P)1 (Man)4 (EtN)2 (P)2. Phosphatidylethanolamine + G00140 <=> 1,2-Diacyl-sn-glycerol + G00141 (R05923, EC 2.7.-.-). Catalysed by GPI ethanolamine phosphate transferase 2/3 subunit F: PIGF; GPI ethanolamine phosphate transferase 3 subunit O: PIGO.
  (GlcN)1 (Ino(acyl)-P)1 (Man)4 (EtN)2 (P)2 + Phosphatidylethanolamine => (GlcN)1 (Ino(acyl)-P)1 (Man)4 (EtN)3 (P)3. Phosphatidylethanolamine + G00141 <=> 1,2-Diacyl-sn-glycerol + G00151 (R05924, EC 2.7.-.-). Catalysed by GPI ethanolamine phosphate transferase 2/3 subunit F: PIGF; ethanolamine phosphate transferase 2 subunit G: PIGG.
  C22972 => Hexadecanoic acid + C22966. C22972 + H2O <=> C22966 + Hexadecanoic acid (R12687, EC 3.-.-.-). Catalysed by GPI inositol-deacylase: PGAP1.
  C22966 => C22967. C22966 + H2O <=> C22967 + Unsaturated fatty acid (R13395, EC 3.1.1.-). Catalysed by post-GPI attachment to proteins factor 3: PGAP3.
  (GlcN)1 (Man)3 (EtN)2 (P)2 (protein)1 (Ino-P)1 => (GalNAc)1 (GlcN)1 (Man)3 (EtN)2 (P)2 (protein)1 (Ino-P)1. UDP-N-acetyl-D-galactosamine + G13046 <=> UDP + G13350 (R13390). Catalysed by post-GPI attachment to proteins factor 4: PGAP4 (481636).
  (GalNAc)1 (GlcN)1 (Man)3 (EtN)2 (P)2 (protein)1 (Ino-P)1 => (Gal)1 (GalNAc)1 (GlcN)1 (Man)3 (EtN)2 (P)2 (protein)1 (Ino-P)1. UDP-D-galactose + G13350 <=> UDP + G13351 (R13391, EC 2.4.1.62). Catalysed by ganglioside galactosyltransferase: B3GALT4 (481737).

[Other genes on the map]
  GPAA1 (475120): GPI-anchor transamidase subunit GAA1 [K05289]
  PIGK (479985): GPI-anchor transamidase subunit K [K05290]
  PIGS (491170): GPI-anchor transamidase subunit S [K05291]
  PIGT (477244): GPI-anchor transamidase subunit T [K05292]
  PIGU (485846): GPI-anchor transamidase subunit U [K05293]

This pathway is Glycosylphosphatidylinositol (GPI)-anchor biosynthesis - Canis lupus familiaris (dog).
KEGG pathway cfa00563
Class: Metabolism > Glycan biosynthesis and metabolism

Cell surface proteins can be attached to the cell membrane via the glycolipid structure called glycosylphosphatidylinositol (GPI) anchor. Hundreds of GPI-anchored proteins have been identified in many eukaryotes ranging from protozoa and fungi to mammals. All protein-linked GPI anchors share a common core structure, characterized by the substructure Man (a1-4) GlcN (a1-6) myo-inositol-1P-lipid. Biosynthesis of GPI anchors proceeds in three stages: (i) preassembly of a GPI precursor in the ER membrane, (ii) attachment of the GPI to the C-terminus of a newly synthesized protein in the lumen of the ER, and (iii) lipid remodeling and/or carbohydrate side-chain modifications in the ER and the Golgi. Defects of GPI anchor biosynthesis gene result in a genetic disorder, paroxysmal nocturnal hemoglobinuria.

[Modules complete in this genome]
  GPI-anchor remodeling (M00983)
